Alanine and Aspartate Metabolism in Chryseobacterium haifense DSM 19056
Subsystem of EMBL GEMs Chryseobacterium haifense DSM 19056, a genome-scale metabolic model of Chryseobacterium haifense DSM 19056. It holds 7 reactions and 8 genes.
The model file names no subsystems; reactions are grouped by the subsystem or pathway that their identifiers have in BiGG, VMH, KEGG or MetaCyc, so a group may be only a fragment of its pathway.

1. Alanine racemase, EC 5.1.1.1
   L-Alanine <-> D-Alanine  (cytosol)
   Genes: WP_088264922.1

2. L-alanine transaminase, EC 2.6.1.2
   2-Oxoglutarate + L-Alanine <-> L-Glutamate + Pyruvate  (cytosol)
   Genes: WP_088263367.1

3. Aspartate transaminase, EC 2.6.1.1
   2-Oxoglutarate + L-Aspartate <-> L-Glutamate + Oxaloacetate  (cytosol)
   Genes: WP_031503631.1 or WP_088263367.1 or WP_088264858.1

4. L-asparaginase, EC 3.5.1.38
   L-Asparagine + H2O -> L-Aspartate + Ammonium  (periplasm)
   Genes: WP_088263540.1

5. L-asparaginase, EC 3.5.1.38
   L-Asparagine + H2O -> L-Aspartate + Ammonium  (cytosol)
   Genes: WP_031502691.1 or WP_088263540.1

6. Asparagine synthase (glutamine-hydrolysing), EC 6.3.5.4
   L-Aspartate + ATP + L-Glutamine + H2O -> AMP + L-Asparagine + L-Glutamate + H+ + Diphosphate  (cytosol)
   Genes: WP_088263544.1

7. L-aspartase, EC 4.3.1.1
   L-Aspartate -> Fumarate + Ammonium  (cytosol)
   Genes: WP_088263590.1